MapMan bin: RNA biosynthesis > transcriptional regulation > transcription factor (SAP)
Species: Vanilla planifolia
Database: MapMan bin assignment (PLAZA 5.0)
Identifier: 15.5.46
Parent bin: RNA biosynthesis > transcriptional regulation

Genes assigned to this bin (2):
- HPP92_014030
- HPP92_028362
